Organism: Pontibacillus chungwhensis HN14, genome GCF_030166655.1 (Bacilli); 6 of 37 orthologous groups of one pathway present.

- MltE, Lytic murein transglycosylase or regulatory protein (may contain LysM/invasin domain), includes type III secretion system proteins IagB/IpgF/YsaH (COG0741): QNI29_RS14595 (WP_231417223.1, 235 aa), QNI29_RS17175 (WP_231418918.1, 198 aa)
- SctL, Flagellar biosynthesis/Type III secretion system stator protein FliH/YscL/OrgB/HrpE, SctL family (COG1317): QNI29_RS09960 (WP_284526994.1, 256 aa)
- SctN, Flagellar biosynthesis/Type III secretion system ATPase FliI/YscN/InvC/EscN, SctN family (COG1157): QNI29_RS09965 (WP_231416344.1, 440 aa)
- SctQ, Flagellar biosynthesis/Type III secretion system protein FliN/YscQ/SpaO/HrcQ, SctQ family (COG1886): QNI29_RS10015 (WP_231416354.1, 404 aa)
- YlqH, Type III secretion system substrate exporter, FlhB-like (COG2257): QNI29_RS09890 (WP_231416329.1, 92 aa)
- YopM, Type III secretion system effector YopM, contains leucine-rich repeats (COG4886): QNI29_RS06300 (WP_231418117.1, 317 aa)
Not found in this genome: FlgN (COG3418), LcrH (COG6021), LcrQ (COG6030), SctA (COG6009), SctB (COG6010), SctD (COG6011), SctE (COG5613), SctF (COG6012), SctG (COG3126), SctI (COG6013), SctJ (COG4669), SctK (COG6014), SctO (COG6015), SctP (COG6016), SctR (COG4790), SctS (COG4794), SctT (COG4791), SctU (COG4792), SctV (COG4789), SctW (COG6017), SycN (COG6023), TyeA (COG6024), YopE (COG6025), YopH (COG5599), YopP (COG6026), YopR (COG6028), YopT (COG6029), YscB (COG6020), YscE (COG6019), YscG (COG6018), YscX (COG6022)

Pathway or system: Type III secretion system.
